Organism: Soonwooa buanensis. Proteins placed by automatic annotation (unreviewed entries).

Member: thymidylate synthase (EC 2.1.1.45). Genes: thyA (SAMN05660477_01899, A0A1T5F830)
  dUMP + (6R)-5,10-methylene-5,6,7,8-tetrahydrofolate = 7,8-dihydrofolate + dTMP [RHEA:12104]

Pathway: dTTP biosynthesis (pyrimidine metabolism) in Soonwooa buanensis.
